Organism: Trogon melanurus. Proteins placed by automatic annotation (unreviewed entries).

Member: aldose 1-epimerase (EC 5.1.3.3). Genes: Galm (TROMEL_R10342, A0A7L0ERG6)
  alpha-D-glucose = beta-D-glucose [RHEA:10264]
  alpha-D-galactose = beta-D-galactose [RHEA:28675]
Member: hexokinase (EC 2.7.1.1); glucokinase (EC 2.7.1.2). Genes: Hk1_1 (TROMEL_R10539, A0A7L0DWC5), Hk1_0 (TROMEL_R10532, A0A7L0DX24), Hk2_1 (TROMEL_R06960, A0A7L0ESV5), Gck (TROMEL_R09967, A0A7L0ET97)
  D-glucose + ATP = D-glucose 6-phosphate + ADP + H(+) [RHEA:17825]
  a D-hexose + ATP = a D-hexose 6-phosphate + ADP + H(+) [RHEA:22740]
  D-fructose + ATP = D-fructose 6-phosphate + ADP + H(+) [RHEA:16125]
Member: hexokinase (EC 2.7.1.1); glucokinase (EC 2.7.1.2). Genes: Hk2_0 (TROMEL_R01777, A0A7L0DU77)
  D-glucose + ATP = D-glucose 6-phosphate + ADP + H(+) [RHEA:17825]
  a D-hexose + ATP = a D-hexose 6-phosphate + ADP + H(+) [RHEA:22740]
  D-fructose + ATP = D-fructose 6-phosphate + ADP + H(+) [RHEA:16125]
  D-mannose + ATP = D-mannose 6-phosphate + ADP + H(+) [RHEA:11028]

Pathway: hexose metabolism (carbohydrate metabolism) in Trogon melanurus.
